One subsystem of Path2Models BMID000000142791, a genome-scale metabolic model of Natrinema sp. (strain J7-2): 25 reactions and 29 genes.
The model assigns no subsystems; reactions are grouped by the KEGG pathway of their KEGG reaction, so a group may be only a fragment of its pathway. Arrows are two-way because the pipeline did not curate directions.

1. 5-phosphoribosylamine:diphosphate phospho-alpha-D-ribosyltransferase (glutamate-amidating), EC 2.4.2.14
   H2O + L-glutamine zwitterion + 5-phosphoribosyl diphosphate ⇌ diphosphate(3-) + 5-phosphonato-D-ribosylaminium(1-) + L-glutamate  (intracellular)
   Genes: NJ7G_1314
   KEGG R01072

2. hydrogen-carbonate:L-glutamine amido-ligase (ADP-forming, carbamate-phosphorylating), EC 6.3.5.5
   H2O + 2 ATP + L-glutamine zwitterion + bicarbonate ⇌ 2 H(+) + carbamoyl phosphate(2-) + 2 ADP + L-glutamate + phosphate  (intracellular)
   Genes: NJ7G_2460 or NJ7G_2673
   KEGG R00575

3. carbamoyl-phosphate:L-aspartate carbamoyltransferase, EC 2.1.3.2
   H(+) + N-carbamoyl-L-aspartate(2-) + phosphate ⇌ carbamoyl phosphate(2-) + L-aspartate(1-)  (intracellular)
   Genes: NJ7G_3447 or NJ7G_3448
   KEGG R01397

4. IMP:L-aspartate ligase (GDP-forming), EC 6.3.4.4
   H(+) + IMP(2-) + L-aspartate(1-) + GTP ⇌ 2 H(+) + GDP(2-) + N(6)-(1,2-dicarboxylatoethyl)-AMP(4-) + phosphate  (intracellular)
   Genes: NJ7G_3123
   KEGG R01135

5. N6-(1,2-dicarboxyethyl)AMP AMP-lyase (fumarate-forming), EC 4.3.2.2
   AMP + fumarate(2-) ⇌ N(6)-(1,2-dicarboxylatoethyl)-AMP(4-)  (intracellular)
   Genes: NJ7G_4042
   KEGG R01083

6. L-aspartate:L-glutamine amido-ligase (AMP-forming), EC 6.3.5.4
   H2O + ATP + L-glutamine zwitterion + L-aspartate(1-) ⇌ H(+) + diphosphate(3-) + AMP + L-asparagine zwitterion + L-glutamate  (intracellular)
   Genes: NJ7G_2616 or NJ7G_3072 or NJ7G_2851 or NJ7G_2607
   KEGG R00578

7. L-Asparagine amidohydrolase, EC 3.5.1.1, 3.5.1.38, 3.5.5.4
   NH4(+) + L-aspartate(1-) ⇌ L-asparagine zwitterion + H2O  (intracellular)
   Genes: NJ7G_2851 or NJ7G_2616 or NJ7G_3072
   KEGG R00485

8. L-aspartate:ammonia ligase (AMP-forming), EC 6.3.1.1, 6.3.5.4
   H(+) + diphosphate(3-) + AMP + L-asparagine zwitterion ⇌ NH4(+) + ATP + L-aspartate(1-)  (intracellular)
   Genes: NJ7G_2616 or NJ7G_2851 or NJ7G_3072
   KEGG R00483

9. L-Aspartic acid:oxygen oxidoreductase (deaminating), EC 1.4.3.15, 1.4.3.16, 1.4.3.2
   H2O + dioxygen + L-aspartate(1-) ⇌ NH4(+) + hydrogen peroxide + oxaloacetate  (intracellular)
   Genes: NJ7G_0685
   KEGG R00357

10. L-glutamate:NAD+ oxidoreductase (deaminating), EC 1.4.1.2, 1.4.1.3, 1.4.1.4
   H2O + NAD(+) + L-glutamate ⇌ H(+) + NADH(2-) + NH4(+) + 2-oxoglutarate  (intracellular)
   Genes: NJ7G_1599 or NJ7G_1939 or NJ7G_2174 or NJ7G_3635 or NJ7G_1211 or NJ7G_2607 or NJ7G_3742
   KEGG R00243

11. L-Aspartate:2-oxoglutarate aminotransferase, EC 2.6.1.1
   oxaloacetate + L-glutamate ⇌ 2-oxoglutarate + L-aspartate(1-)  (intracellular)
   Genes: NJ7G_1211 or NJ7G_3742
   KEGG R00355

12. L-Glutamate:NADP+ oxidoreductase (transaminating), EC 1.4.1.13
   H(+) + 2-oxoglutarate + L-glutamine zwitterion + NADPH ⇌ NADP(+) + 2 L-glutamate  (intracellular)
   Genes: NJ7G_2607 or NJ7G_1211 or NJ7G_1599 or NJ7G_1939 or NJ7G_2174 or NJ7G_3635 or NJ7G_3742 or NJ7G_2616 or NJ7G_3072
   KEGG R00114

13. L-glutamate:NAD+ oxidoreductase (transaminating), EC 1.4.1.14
   H(+) + NADH(2-) + 2-oxoglutarate + L-glutamine zwitterion ⇌ NAD(+) + 2 L-glutamate  (intracellular)
   Genes: NJ7G_2607 or NJ7G_1211 or NJ7G_1599 or NJ7G_1939 or NJ7G_2174 or NJ7G_3635 or NJ7G_3742 or NJ7G_2616 or NJ7G_3072
   KEGG R00093

14. L-Glutamate:NADP+ oxidoreductase (deaminating), EC 1.4.1.13, 1.4.1.2, 1.4.1.3, 1.4.1.4
   H2O + NADP(+) + L-glutamate ⇌ H(+) + NH4(+) + 2-oxoglutarate + NADPH  (intracellular)
   Genes: NJ7G_1599 or NJ7G_1939 or NJ7G_2174 or NJ7G_3635 or NJ7G_1211 or NJ7G_2607 or NJ7G_3742
   KEGG R00248

15. 4-aminobutanoate:2-oxoglutarate aminotransferase, EC 2.6.1.19
   4-oxobutanoate + L-glutamate ⇌ 4-aminobutanoate + 2-oxoglutarate  (intracellular)
   Genes: NJ7G_1940 or NJ7G_1943
   KEGG R01648

16. 4-aminobutyrate transaminase (pyruvate dependent), EC 2.6.1.-, 2.6.1.96
   4-oxobutanoate + L-alanine zwitterion ⇌ 4-aminobutanoate + pyruvate  (intracellular)
   Genes: NJ7G_1940 or NJ7G_1943
   KEGG R10178

17. L-Alanine:glyoxylate aminotransferase, EC 2.6.1.44
   pyruvate + glycine ⇌ L-alanine zwitterion + glyoxylate  (intracellular)
   Genes: NJ7G_2948
   KEGG R00369

18. L-Alanine:2-oxoglutarate aminotransferase, EC 2.6.1.2
   pyruvate + L-glutamate ⇌ 2-oxoglutarate + L-alanine zwitterion  (intracellular)
   Genes: NJ7G_2948 or NJ7G_1211 or NJ7G_3742
   KEGG R00258

19. L-Alanine:NAD+ oxidoreductase (deaminating), EC 1.4.1.1
   H2O + L-alanine zwitterion + NAD(+) ⇌ H(+) + NADH(2-) + NH4(+) + pyruvate  (intracellular)
   Genes: NJ7G_2948
   KEGG R00396

20. L-Glutamate:ammonia ligase (ADP-forming), EC 6.3.1.2
   H(+) + L-glutamine zwitterion + ADP + phosphate ⇌ NH4(+) + ATP + L-glutamate  (intracellular)
   Genes: NJ7G_1637 or NJ7G_2663
   KEGG R00253

21. L-glutamine:D-fructose-6-phosphate isomerase (deaminating), EC 2.6.1.16
   L-glutamine zwitterion + beta-D-fructofuranose 6-phosphate(2-) ⇌ 2-ammonio-2-deoxy-D-glucopyranose 6-phosphate(1-) + L-glutamate  (intracellular)
   Genes: NJ7G_1418 or NJ7G_1503 or NJ7G_3703 or NJ7G_1986
   KEGG R00768

22. L-Glutamine amidohydrolase, EC 1.4.1.13, 1.4.7.1, 3.5.1.2, 3.5.1.38, 4.3.3.6, 6.3.5.4, 6.3.5.5
   H2O + L-glutamine zwitterion ⇌ NH4(+) + L-glutamate  (intracellular)
   Genes: NJ7G_1637 or NJ7G_2663
   KEGG R00256

23. L-alanine:oxaloacetate aminotransferase, EC 2.6.1.12
   pyruvate + L-aspartate(1-) ⇌ L-alanine zwitterion + oxaloacetate  (intracellular)
   Genes: NJ7G_2948
   KEGG R00400

24. L-Citrulline:L-aspartate ligase (AMP-forming), EC 6.3.4.5
   H(+) + diphosphate(3-) + AMP + (N(omega)-L-arginino)succinate(1-) ⇌ L-citrulline zwitterion + ATP + L-aspartate(1-)  (intracellular)
   Genes: NJ7G_0266
   KEGG R01954

25. 2-(Nomega-L-arginino)succinate arginine-lyase (fumarate-forming), EC 4.3.2.1
   L-argininium(1+) + fumarate(2-) ⇌ (N(omega)-L-arginino)succinate(1-)  (intracellular)
   Genes: NJ7G_0265
   KEGG R01086

Genes: NJ7G_1314, NJ7G_4042, NJ7G_3123, NJ7G_2460, NJ7G_2673, NJ7G_3447, NJ7G_3448, NJ7G_2616, NJ7G_3072, NJ7G_2851, NJ7G_2607, NJ7G_0685, NJ7G_1211, NJ7G_3742, NJ7G_0266, NJ7G_0265, NJ7G_2948, NJ7G_1599, NJ7G_1939, NJ7G_2174, NJ7G_3635, NJ7G_1940, NJ7G_1943, NJ7G_1637, NJ7G_2663, NJ7G_1418, NJ7G_1503, NJ7G_3703, NJ7G_1986

Subsystem: Alanine, aspartate and glutamate metabolism